One subsystem of Chlorella Ohadii GEM (fayazsoleymani/c_ohadii_GEM), a genome-scale metabolic model of Chlorella ohadii: 4 reactions and 4 genes.
The model file names no subsystems; reactions are grouped by the subsystem or pathway that their identifiers have in BiGG, VMH, KEGG or MetaCyc, so a group may be only a fragment of its pathway.

1. malonate-CoA synthetase, EC 6.2.1.76
   CoA + malonate + ATP -> AMP + malonyl-CoA + diphosphate  (cytoplasm)
   Genes: KAI7845884.1

2. [acp] S-malonyltransferase;malonyl CoA-acyl carrier protein transacylase;malonyl CoA-acyl carrier protein transacylase, mitochondrial;[acyl-carrier protein] S-malonyltransferase;malonyl-CoA:ACP transacylase;[acyl-carrier-protein] S-malonyltransferase
   Acyl-carrier protein + malonyl-CoA -> CoA + Malonyl-[acyl-carrier protein]  (cytoplasm)
   Genes: KAI7846366.1

3. beta-ketoacyl-ACP synthase
   2 H+ + 2 Malonyl-[acyl-carrier protein] -> Acetoacetyl-ACPs + 2 CO2 + Acyl-carrier protein  (mitochondrion)
   Genes: KAI7836640.1

4. [acp] S-malonyltransferase;malonyl CoA-acyl carrier protein transacylase;malonyl CoA-acyl carrier protein transacylase, mitochondrial;[acyl-carrier protein] S-malonyltransferase;malonyl-CoA:ACP transacylase;[acyl-carrier-protein] S-malonyltransferase_mitochondrion
   malonyl-CoA + Acyl-carrier protein -> CoA + Malonyl-[acyl-carrier protein]  (mitochondrion)
   Genes: KAI7843773.1

Genes: KAI7846366.1, KAI7836640.1, KAI7845884.1, KAI7843773.1

Subsystem: fatty acid biosynthesis initiation (plant mitochondria)